One subsystem of AGORA2 Rubrobacter xylanophilus DSM 9941, a genome-scale metabolic model of Rubrobacter xylanophilus DSM 9941, version 2.01: 11 reactions and 12 genes.

1. adenylsuccinate lyase, EC 4.3.2.2
   N6-(1,2-Dicarboxyethyl)-AMP <=> AMP + Fumarate  (cytosol)
   Genes: RXYL_RS05025
   Rhea 16856; KEGG R01083; MetaNetX MNXR95493

2. adenylosuccinate lyase, EC 4.3.2.2
   (S)-2-[5-Amino-1-(5-phospho-D-ribosyl)imidazole-4-carboxamido]succinate <=> 5-Amino-1-(5-Phospho-D-ribosyl)imidazole-4-carboxamide + Fumarate  (cytosol)
   Genes: RXYL_RS05025
   MetaNetX MNXR95494

3. Phosphoribosylaminoimidazolecarboxamide Formyltransferase, EC 2.1.2.3
   10-Formyltetrahydrofolate + 5-Amino-1-(5-Phospho-D-ribosyl)imidazole-4-carboxamide <=> 5-Formamido-1-(5-phospho-D-ribosyl)imidazole-4-carboxamide + 5,6,7,8-Tetrahydrofolate  (cytosol)
   Genes: RXYL_RS05065 and RXYL_RS05065
   Rhea 22195; KEGG R04560; MetaNetX MNXR95639

4. IMP Cyclohydrolase, EC 2.1.2.3, 3.5.4.10
   H2O + IMP <=> 5-Formamido-1-(5-phospho-D-ribosyl)imidazole-4-carboxamide  (cytosol)
   Genes: RXYL_RS05065 and RXYL_RS05065
   Rhea 18448; KEGG R01127; MetaNetX MNXR100783

5. Glutamine Phosphoribosyldiphosphate Amidotransferase, EC 2.4.2.14
   L-glutamine + H2O + 5-Phospho-alpha-D-ribose 1-diphosphate => L-glutamate + Diphosphate + 5-Phospho-beta-D-ribosylamine  (cytosol)
   Genes: RXYL_RS05050
   Rhea 14908; KEGG R01072; MetaNetX MNXR100287

6. phosphoribosylglycinamide synthetase, EC 6.3.4.13
   ATP + Glycine + 5-Phospho-beta-D-ribosylamine => ADP + N1-(5-Phospho-D-ribosyl)glycinamide + H+ + phosphate  (cytosol)
   Genes: RXYL_RS05020
   MetaNetX MNXR69784

7. phosphoribosylglycinamide formyltransferase, irreversible, EC 2.1.2.2
   10-Formyltetrahydrofolate + N1-(5-Phospho-D-ribosyl)glycinamide => N2-Formyl-N1-(5-phospho-D-ribosyl)glycinamide + H+ + 5,6,7,8-Tetrahydrofolate  (cytosol)
   Genes: RXYL_RS05060
   MetaNetX MNXR2551

8. Phosphoribosylformylglycinamidine Synthase, EC 6.3.5.3
   ATP + N2-Formyl-N1-(5-phospho-D-ribosyl)glycinamide + L-glutamine + H2O => ADP + 2-(Formamido)-N1-(5-phospho-D-ribosyl)acetamidine + L-glutamate + H+ + phosphate  (cytosol)
   Genes: RXYL_RS05045 and RXYL_RS05040 and RXYL_RS05035
   MetaNetX MNXR103165

9. phosphoribosylaminoimidazole synthase, EC 6.3.3.1
   ATP + 2-(Formamido)-N1-(5-phospho-D-ribosyl)acetamidine => ADP + 5-amino-1-(5-phospho-D-ribosyl)imidazole + 2 H+ + phosphate  (cytosol)
   Genes: RXYL_RS05055
   MetaNetX MNXR103157

10. Phosphoribosylaminoimidazole carboxylase, EC 4.1.1.21
   5-amino-1-(5-phospho-D-ribosyl)imidazole + ATP + Bicarbonate => 5-amino-1-(5-phospho-D-ribosyl)imidazole-4-carboxylate + ADP + H+ + phosphate  (cytosol)
   Genes: RXYL_RS01290 and RXYL_RS01285
   MetaNetX MNXR79878

11. phosphoribosylaminoimidazolesuccinocarboxamide synthase, EC 6.3.2.6
   5-amino-1-(5-phospho-D-ribosyl)imidazole-4-carboxylate + L-aspartate + ATP => (S)-2-[5-Amino-1-(5-phospho-D-ribosyl)imidazole-4-carboxamido]succinate + ADP + H+ + phosphate  (cytosol)
   Genes: RXYL_RS05030
   MetaNetX MNXR103158

Subsystem: Purine synthesis